TNFRSF1B
Organism: Macaca mulatta

Ligands in cell-cell communication lists:
GRN: listed by ConnectomeDB2025; inferred from the human pair; PMID 21393509
LTA (Lymphotoxin-alpha): listed by ConnectomeDB2025; inferred from the human pair; PMID 8123048
TNF (Tumor necrosis factor): listed by ConnectomeDB2025; inferred from the human pair; PMID 17195449, 19084540, 7664431